Organism: Flavobacterium agri. Proteins placed by automatic annotation (unreviewed entries).

Sub-pathway: S-adenosyl-L-methionine from L-methionine
Step 1 of 1: methionine adenosyltransferase (EC 2.5.1.6). Genes: metK (HZF10_16845, A0A7Y8Y4S1)
  L-methionine + ATP + H2O = S-adenosyl-L-methionine + phosphate + diphosphate [RHEA:21080]

Pathway: S-adenosyl-L-methionine biosynthesis (amino-acid biosynthesis) in Flavobacterium agri.
